# WRKY30 targets

Organism: Arabidopsis thaliana
Source: PlantRegMap
Method: promoter motif matches that lie in conserved elements or pass the FunTFBS conservation filter

Targets with a functional binding site (FunTFBS) (55):
3BETAHSD/D1, ALG10, AMT1;3, AT1G07473, AT1G07476, AT1G19380, AT1G23560, AT1G34750, AT1G52200, AT1G69520, AT1G71200, AT2G29220, AT2G39518, AT3G03500, AT3G05390, AT3G22410, AT3G48570, AT3G59470, AT4G10465, AT4G12840, AT4G16563, AT5G05230, AT5G08310, AT5G42440, AT5G43100,
AT5G44090, AT5G49680, ATMND1, AtVEX1, CAM2, CRK29, EMB2766, FBW2, FH4, GER1, GLR2.1, GSO1, IDL1, IOS1, MIR157c, NCS1, NIP5;1, OCT2, PDIL1-3, RHS19, RIN4, SP1L3, STOP1, TLP1, UPS1,
VSR5, WAKL2, WAVH2, WOX4, YSL8

Targets with a motif in a conserved element (226):
AAE18, ACLA-3, AGL81, ALPHA DOX2, AMT1;1, AMY2, ARFD1A, AT1G02360, AT1G12451, AT1G12990, AT1G14010, AT1G16100, AT1G17450, AT1G23840, AT1G26200, AT1G34420, AT1G44160, AT1G48200, AT1G48640, AT1G49032, AT1G54880, AT1G59570, AT1G59740, AT1G59910, AT1G59960,
AT1G59970, AT1G62320, AT1G65850, AT1G69450, AT1G71070, AT1G72200, AT1G73970, AT1G76120, AT1G76970, AT1G78530, AT1G80450, AT2G01020, AT2G01990, AT2G13350, AT2G13665, AT2G17036, AT2G17760, AT2G21840, AT2G23200, AT2G24130, AT2G28200, AT2G28450, AT2G28460, AT2G28770, AT2G30100,
AT2G30180, AT2G34330, AT2G42170, AT2G43760, AT2G44220, AT3G01920, AT3G03000, AT3G06142, AT3G09960, AT3G10720, AT3G13525, AT3G15518, AT3G23175, AT3G26440, AT3G27400, AT3G28480, AT3G29034, AT3G29430, AT3G41979, AT3G46340, AT3G47110, AT3G49130, AT3G49400, AT3G49410, AT3G51360,
AT3G55840, AT3G57700, AT3G57760, AT3G62120, AT3G62220, AT4G01380, AT4G02250, AT4G04221, AT4G13500, AT4G16500, AT4G16710, AT4G20770, AT4G21140, AT4G22530, AT4G23460, AT4G23470, AT4G24090, AT4G25920, AT4G27852, AT4G30640, AT4G32870, AT4G35270, AT4G37700, AT4G38820, AT4G40011,
AT5G01890, AT5G03700, AT5G05310, AT5G07040, AT5G07360, AT5G07950, AT5G10130, AT5G16230, AT5G22840, AT5G23340, AT5G24040, AT5G25920, AT5G41170, AT5G52140, AT5G53050, AT5G55131, AT5G57230, AT5G59990, AT5G60280, AT5G62150, AT5G62420, AT5G63200, AT5G64120, AT5G66250, AT5G67410,
AT5G67411, ATB' GAMMA, ATL15, ATMG00150, ATSYTF, BET9, BRIZ1, BSK7, BSK8, CAM3, CAX4, CERK1, CESA5, CHIA, CHX26, CIPK13, CK1, CNGC17, CNGC3, CNX5, CRK26, CYCD3;3, CYP705A1, CYP705A27, CYP705A33,
CYP705A6, DAF1, EIF4B2, ELF4-L4, ENGase85A, EP3, EXO70C2, FH8, FRD3, FRU, G6PD4, GCS1, GER2, GLP5, GSTU22, HAP6, IPK2a, IPP2, KAC1, LUL4, LYK4, LYK5, MED6, MEE16, MEK1,
MPK2, mtACP2, NAC101, NAK, NAXT1, NHO1, NHX4, NiaP, NPR1, NPR4, PCB2, PDE337, pEARLI4, PHF1, PHO2, PIP5K3, PLDGAMMA1, PLDGAMMA3, PLL2, PLL3, PLL4, PROT2, PUB17, PYD2, RAV2,
RBL7, RPM1, scpl20, SCRL3, SDR5, SKS6, SOG1, SULTR1;1, SUT2, SYP131, TO1, TTL4, UREG, UVR8, UXS6, VIK, VSR6, WAG1, WAKL6, WRKY29, WRKY42, WRKY7, XT2, YSL3, ZIP2,
ZIP8

Transcription factor gene: AT5G24110
Family: WRKY
Product: WRKY DNA-binding protein 30
